Organism: Antarctobacter heliothermus. Proteins placed by automatic annotation (unreviewed entries).

Sub-pathway: N(2)-acetyl-L-ornithine from L-glutamate
Step 1 of 4: amino-acid N-acetyltransferase (EC 2.3.1.1); glutamate N-acetyltransferase (EC 2.3.1.35). Genes: argJ (ANTHELSMS3_00776, A0A222DZV1)
  L-glutamate + acetyl-CoA = N-acetyl-L-glutamate + CoA + H(+) [RHEA:24292]
  N(2)-acetyl-L-ornithine + L-glutamate = N-acetyl-L-glutamate + L-ornithine [RHEA:15349]
Step 2 of 4: acetylglutamate kinase (EC 2.7.2.8). Genes: argB (ANTHELSMS3_01519, A0A222E208)
  N-acetyl-L-glutamate + ATP = N-acetyl-L-glutamyl 5-phosphate + ADP [RHEA:14629]
Step 3 of 4: N-acetyl-gamma-glutamyl-phosphate reductase (EC 1.2.1.38). Genes: argC (ANTHELSMS3_02872, A0A222E5Q3)
  N-acetyl-L-glutamate 5-semialdehyde + phosphate + NADP(+) = N-acetyl-L-glutamyl 5-phosphate + NADPH + H(+) [RHEA:21588]
Step 4 of 4: acetylornithine transaminase (EC 2.6.1.11). Genes: astC (ANTHELSMS3_04546, A0A222EAB7)
  N(2)-acetyl-L-ornithine + 2-oxoglutarate = N-acetyl-L-glutamate 5-semialdehyde + L-glutamate [RHEA:18049]

Sub-pathway: carbamoyl phosphate from bicarbonate
Step 1 of 1: carbamoyl-phosphate synthase (glutamine-hydrolyzing) (EC 6.3.5.5). Genes: carA (ANTHELSMS3_03981, A0A222E9F0)
  hydrogencarbonate + L-glutamine + 2 ATP + H2O = carbamoyl phosphate + L-glutamate + 2 ADP + phosphate + 2 H(+) [RHEA:18633]
  L-glutamine + H2O = L-glutamate + NH4(+) [RHEA:15889]
Step 1 of 1: carbamoyl-phosphate synthase (glutamine-hydrolyzing) (EC 6.3.5.5); carbamoyl-phosphate synthase (ammonia) (EC 6.3.4.16). Genes: carB (ANTHELSMS3_01410, A0A222E1K7)
  hydrogencarbonate + L-glutamine + 2 ATP + H2O = carbamoyl phosphate + L-glutamate + 2 ADP + phosphate + 2 H(+) [RHEA:18633]
  hydrogencarbonate + NH4(+) + 2 ATP = carbamoyl phosphate + 2 ADP + phosphate + 2 H(+) [RHEA:18029]

Sub-pathway: L-arginine from L-ornithine and carbamoyl phosphate
Step 2 of 3: argininosuccinate synthase (EC 6.3.4.5). Genes: argG (ANTHELSMS3_01014, A0A222E0L4)
  L-citrulline + L-aspartate + ATP = 2-(N(omega)-L-arginino)succinate + AMP + diphosphate + H(+) [RHEA:10932]
Step 3 of 3: argininosuccinate lyase (EC 4.3.2.1). Genes: argH (ANTHELSMS3_01148, A0A222E137)
  2-(N(omega)-L-arginino)succinate = fumarate + L-arginine [RHEA:24020]

Pathway: L-arginine biosynthesis (amino-acid biosynthesis) in Antarctobacter heliothermus.
